Organism: Magnolia biondii
Source: MapMan bin assignment (PLAZA 5.0)

Genes assigned to this bin (1):
- MBI02_g10101_MAGBIO

MapMan bin: Vesicle trafficking > ER export trafficking > vesicle tethering > TRAPP-I tethering complex > component TRAPPC3/BET3
Identifier: 22.1.3.1.3
Parent bin: Vesicle trafficking > ER export trafficking > vesicle tethering > TRAPP-I tethering complex
